NAD(+) biosynthesis in Megamonas hypermegale

Class: Cofactor biosynthesis. Proteins placed by automatic annotation (unreviewed entries).

Sub-pathway: nicotinate D-ribonucleotide from nicotinate
Step 1 of 1: nicotinate phosphoribosyltransferase (EC 6.3.4.21). Genes: SAMEA4364220_00755 (A0A239TIB1)
  5-phospho-alpha-D-ribose 1-diphosphate + nicotinate + ATP + H2O = nicotinate beta-D-ribonucleotide + ADP + phosphate + diphosphate [RHEA:36163]

Sub-pathway: deamido-NAD(+) from nicotinate D-ribonucleotide
Step 1 of 1: nicotinate-nucleotide adenylyltransferase (EC 2.7.7.18). Genes: nadD (SAMEA4364220_00377, A0A239TCU4)
  nicotinate beta-D-ribonucleotide + ATP + H(+) = deamido-NAD(+) + diphosphate [RHEA:22860]

Sub-pathway: NAD(+) from deamido-NAD(+) (L-Gln route)
Step 1 of 1: NAD(+) synthase (glutamine-hydrolyzing) (EC 6.3.5.1). Genes: nadE (SAMEA4364220_00340, A0A239TDD0)
  deamido-NAD(+) + L-glutamine + ATP + H2O = L-glutamate + AMP + diphosphate + NAD(+) + H(+) [RHEA:24384]
